Organism: Chryseobacterium oranimense. Proteins placed by automatic annotation (unreviewed entries).

Member: thymidylate synthase (EC 2.1.1.45). Genes: thyA (SAMN05421866_1095, A0A1M5LHT8)
  dUMP + (6R)-5,10-methylene-5,6,7,8-tetrahydrofolate = 7,8-dihydrofolate + dTMP [RHEA:12104]

Pathway: dTTP biosynthesis (pyrimidine metabolism) in Chryseobacterium oranimense.
